Fatty acid beta-oxidation in Xanthomonas pisi

Class: Lipid metabolism. Proteins placed by automatic annotation (unreviewed entries).

Member: long-chain-acyl-CoA dehydrogenase (EC 1.3.8.8); medium-chain acyl-CoA dehydrogenase (EC 1.3.8.7). Genes: fadE (XpiCFBP4643_15645, A0A2S7D0Q8)
  a long-chain 2,3-saturated fatty acyl-CoA + oxidized [electron-transfer flavoprotein] + H(+) = a long-chain (2E)-enoyl-CoA + reduced [electron-transfer flavoprotein] [RHEA:17721]
  a medium-chain 2,3-saturated fatty acyl-CoA + oxidized [electron-transfer flavoprotein] + H(+) = a medium-chain (2E)-enoyl-CoA + reduced [electron-transfer flavoprotein] [RHEA:14477]
Member: 3-hydroxyacyl-CoA dehydrogenase (EC 1.1.1.35). Genes: XpiCFBP4643_19785 (A0A2S7CWF0), XpiCFBP4643_04995 (A0A2S7D6P1)
  a (3S)-3-hydroxyacyl-CoA + NAD(+) = a 3-oxoacyl-CoA + NADH + H(+) [RHEA:22432]
